Alginate biosynthesis in Suttonella indologenes

Class: Glycan biosynthesis. Proteins placed by automatic annotation (unreviewed entries).

Other members. Genes: dltB_1 (NCTC10717_00895, A0A380MUF2), dltB_2 (NCTC10717_01858, A0A380N2U5)
